Organism: Muricomes intestini. Proteins placed by automatic annotation (unreviewed entries).

Sub-pathway: iminoaspartate from L-aspartate (oxidase route)
Step 1 of 1: L-aspartate oxidase (EC 1.4.3.16). Genes: EDD59_11657 (A0A4R3K472)
  L-aspartate + O2 = iminosuccinate + H2O2 [RHEA:25876]

Sub-pathway: nicotinate D-ribonucleotide from nicotinate
Step 1 of 1: nicotinate phosphoribosyltransferase (EC 6.3.4.21). Genes: EDD59_102200 (A0A4R3KI22)
  5-phospho-alpha-D-ribose 1-diphosphate + nicotinate + ATP + H2O = nicotinate beta-D-ribonucleotide + ADP + phosphate + diphosphate [RHEA:36163]

Sub-pathway: quinolinate from iminoaspartate
Step 1 of 1: quinolinate synthase (EC 2.5.1.72). Genes: EDD59_1314 (A0A4R3K010)
  iminosuccinate + dihydroxyacetone phosphate = quinolinate + phosphate + 2 H2O + H(+) [RHEA:25888]

Sub-pathway: nicotinate D-ribonucleotide from quinolinate
Step 1 of 1: nicotinate-nucleotide diphosphorylase (carboxylating) (EC 2.4.2.19). Genes: EDD59_11656 (A0A4R3K4B8)
  nicotinate beta-D-ribonucleotide + CO2 + diphosphate = quinolinate + 5-phospho-alpha-D-ribose 1-diphosphate + 2 H(+) [RHEA:12733]

Sub-pathway: deamido-NAD(+) from nicotinate D-ribonucleotide
Step 1 of 1: nicotinate-nucleotide adenylyltransferase (EC 2.7.7.18). Genes: nadD (EDD59_101312, A0A4R3KIA5)
  nicotinate beta-D-ribonucleotide + ATP + H(+) = deamido-NAD(+) + diphosphate [RHEA:22860]

Sub-pathway: NAD(+) from deamido-NAD(+) (L-Gln route)
Step 1 of 1: NAD(+) synthase (glutamine-hydrolyzing) (EC 6.3.5.1). Genes: nadE (EDD59_1216, A0A4R3K2V6)
  deamido-NAD(+) + L-glutamine + ATP + H2O = L-glutamate + AMP + diphosphate + NAD(+) + H(+) [RHEA:24384]

Pathway: NAD(+) biosynthesis (cofactor biosynthesis) in Muricomes intestini.
